Organism: Lotus japonicus
Source: PlantRegMap
Method: promoter motif matches that lie in conserved elements or pass the FunTFBS conservation filter

Targets with a functional binding site (FunTFBS) (40):
Lj1g3v1525880, Lj0g3v0312149, Lj6g3v1618160, Lj0g3v0097189, Lj5g3v1513570, Lj5g3v0875700, Lj2g3v2001580, Lj1g3v1300590, Lj1g3v4575260, Lj6g3v1618150, Lj1g3v2980340, Lj1g3v4575250, Lj6g3v2193540, Lj0g3v0127849, Lj0g3v0300779, Lj3g3v3338330, Lj0g3v0060129, Lj1g3v3104080, Lj6g3v1918250, Lj0g3v0238269, Lj0g3v0357479, Lj1g3v3592780, Lj6g3v2193550, Lj0g3v0262289, Lj1g3v4830510,
Lj1g3v3384650, Lj1g3v1930170, Lj5g3v0616070, Lj4g3v1880800, Lj2g3v0635620, Lj2g3v3055320, Lj4g3v0867530, Lj0g3v0149039, Lj4g3v2203580, Lj4g3v3095020, Lj2g3v2558960, Lj4g3v1140690, Lj3g3v0614740, Lj0g3v0149049, Lj0g3v0284449

Targets with a motif in a conserved element (176):
Lj3g3v3082350, Lj0g3v0299679, Lj0g3v0127359, Lj0g3v0317779, Lj2g3v2748830, Lj5g3v0309120, Lj0g3v0357039, Lj0g3v0357519, Lj4g3v0338540, Lj1g3v4419810, Lj0g3v0273779, Lj0g3v0354499, Lj0g3v0354799, Lj0g3v0314959, Lj0g3v0338699, Lj1g3v1731270, Lj2g3v2610970, Lj1g3v2692730, Lj0g3v0304869, Lj4g3v0654400, Lj0g3v0317739, Lj3g3v3245250, Lj6g3v1690820, Lj0g3v0173389, Lj4g3v3112900,
Lj3g3v2038720, Lj1g3v4917400, Lj1g3v4515690, Lj0g3v0301189, Lj0g3v0291799, Lj0g3v0097799, Lj0g3v0358069, Lj0g3v0329979, Lj0g3v0297359, Lj1g3v1664440, Lj0g3v0095019, Lj0g3v0061889, Lj1g3v1303740, Lj0g3v0335539, Lj1g3v1812220, Lj0g3v0288929, Lj0g3v0316379, Lj0g3v0323359, Lj0g3v0103879, Lj0g3v0321289, Lj0g3v0348459, Lj0g3v0335769, Lj0g3v0323349, Lj0g3v0294949, Lj6g3v1752890,
Lj0g3v0336079, Lj0g3v0112089, Lj6g3v1049070, Lj3g3v3245220, Lj1g3v0415070, Lj0g3v0330939, Lj0g3v0311269, Lj0g3v0320989, Lj0g3v0301829, Lj5g3v0066680, Ljchlorog3v0000370, Lj0g3v0291739, Lj0g3v0290679, Lj0g3v0321949, Lj0g3v0344569, Lj5g3v2152820, Lj0g3v0301239, Lj0g3v0356099, Lj0g3v0053909, Lj0g3v0325719, Lj0g3v0125639, Lj2g3v1226690, Lj0g3v0184489, Lj0g3v0350359, Lj5g3v0433570,
Lj0g3v0289839, Lj0g3v0348269, Lj0g3v0291729, Lj0g3v0309689, Lj1g3v4288850, Lj0g3v0323099, Lj5g3v2152850, Lj0g3v0306049, Lj0g3v0359239, Lj4g3v2628730, Lj5g3v0380090, Lj0g3v0309619, Lj4g3v0338520, Lj0g3v0350959, Lj3g3v3189680, Lj0g3v0315169, Lj2g3v1265080, Lj0g3v0311349, Lj0g3v0106899, Lj0g3v0319039, Lj0g3v0311509, Lj3g3v3245230, Lj0g3v0299589, Lj0g3v0335679, Lj0g3v0338739,
Lj0g3v0364269, Lj1g3v0270320, Lj0g3v0113499, Lj2g3v1252520, Lj0g3v0363749, Lj0g3v0314789, Lj1g3v4289030, Lj0g3v0301769, Lj2g3v0027960, Lj0g3v0139499, Lj0g3v0307809, Lj3g3v2823260, Lj3g3v1075010, Lj3g3v3245240, Lj2g3v1457590, Lj3g3v0428910, Lj0g3v0339819, Lj0g3v0097789, Lj0g3v0188469, Lj0g3v0290629, Lj0g3v0322799, Lj0g3v0323109, Lj1g3v0162580, Lj5g3v0642740, Lj0g3v0292419,
Lj0g3v0208399, Lj0g3v0056389, Lj6g3v2218450, Lj0g3v0306059, Lj0g3v0362639, Lj0g3v0321669, Lj0g3v0303239, Lj5g3v0867070, Lj2g3v3034080, Lj0g3v0307269, Lj6g3v2275260, Lj0g3v0296829, Lj0g3v0333179, Lj0g3v0343419, Lj0g3v0345499, Lj4g3v0473070, Lj0g3v0302149, Lj0g3v0360599, Lj0g3v0327489, Lj0g3v0201799, Lj0g3v0349339, Lj3g3v3032080, Lj0g3v0338929, Lj0g3v0308669, Lj0g3v0289409,
Lj0g3v0323319, Lj0g3v0125629, Lj0g3v0340059, Lj0g3v0315159, Lj1g3v4752560, Lj0g3v0291869, Lj4g3v2575010, Lj3g3v1089430, Lj0g3v0347749, Lj0g3v0342849, Lj3g3v0755690, Lj0g3v0327719, Lj1g3v1991800, Lj1g3v3976000, Lj0g3v0335909, Lj5g3v1015190, Lj5g3v2063050, Lj0g3v0352049, Lj0g3v0353639, Lj0g3v0355159, Lj0g3v0342709, Lj2g3v2002690, Lj0g3v0056379, Lj0g3v0205899, Lj0g3v0129819,
Lj0g3v0302739

Regulon: Lj2g3v1278950 targets
